Organism: Paenibacillus lautus. Proteins placed by automatic annotation (unreviewed entries).

Other members. Genes: lspA (D5F53_20460, A0A385TPI0), lspA (D5F53_33040, A0A385U0A0)

Pathway: lipoprotein biosynthesis (signal peptide cleavage) (protein modification) in Paenibacillus lautus.
